Pathway: Lysine biosynthesis - Candidatus Methylopumilus universalis
KEGG pathway muv00300
Organism: Candidatus Methylopumilus universalis (Prokaryotes > Bacteria > Betaproteobacteria > Methylopumilus)
Genes are placed on KEGG's reference pathway by orthology. The organism may not use every step.
Only part of this genome's gene assignments is listed here.
Class: Metabolism > Amino acid metabolism

Lysine biosynthesis, succinyl-DAP pathway, aspartate => lysine (module M00016, complete in this genome):
(1) L-Aspartate => 4-Phospho-L-aspartate. Reaction R00480.
(2) 4-Phospho-L-aspartate => L-Aspartate 4-semialdehyde. L-Aspartate 4-semialdehyde + Orthophosphate + NADP+ <=> 4-Phospho-L-aspartate + NADPH + H+ (R02291, EC 1.2.1.11). Catalysed by aspartate-semialdehyde dehydrogenase: asd (FIT94_03075).
(3) L-Aspartate 4-semialdehyde => (2S,4S)-4-Hydroxy-2,3,4,5-tetrahydrodipicolinate. Reaction R10147.
(4) (2S,4S)-4-Hydroxy-2,3,4,5-tetrahydrodipicolinate => 2,3,4,5-Tetrahydrodipicolinate. 2,3,4,5-Tetrahydrodipicolinate + NAD+ + H2O <=> (2S,4S)-4-Hydroxy-2,3,4,5-tetrahydrodipicolinate + NADH + H+ (R04198, EC 1.17.1.8). Catalysed by 4-hydroxy-tetrahydrodipicolinate reductase: dapB (FIT94_04740). Alternatively: 2,3,4,5-Tetrahydrodipicolinate + NADP+ + H2O <=> (2S,4S)-4-Hydroxy-2,3,4,5-tetrahydrodipicolinate + NADPH + H+ (R04199, EC 1.17.1.8). Catalysed by 4-hydroxy-tetrahydrodipicolinate reductase: dapB.
(5) 2,3,4,5-Tetrahydrodipicolinate => N-Succinyl-2-L-amino-6-oxoheptanedioate. Succinyl-CoA + 2,3,4,5-Tetrahydrodipicolinate + H2O <=> CoA + N-Succinyl-2-L-amino-6-oxoheptanedioate (R04365, EC 2.3.1.117). Catalysed by 2,3,4,5-tetrahydropyridine-2,6-dicarboxylate N-succinyltransferase: dapD (FIT94_02075).
(6) N-Succinyl-2-L-amino-6-oxoheptanedioate <=> N-Succinyl-LL-2,6-diaminoheptanedioate. Reaction R04475.
(7) N-Succinyl-LL-2,6-diaminoheptanedioate => LL-2,6-Diaminoheptanedioate. N-Succinyl-LL-2,6-diaminoheptanedioate + H2O <=> Succinate + LL-2,6-Diaminoheptanedioate (R02734, EC 3.5.1.18). Catalysed by succinyl-diaminopimelate desuccinylase: dapE (FIT94_02065).
(8) LL-2,6-Diaminoheptanedioate <=> meso-2,6-Diaminoheptanedioate (R02735, EC 5.1.1.7). Catalysed by diaminopimelate epimerase: dapF (FIT94_00465).
(9) meso-2,6-Diaminoheptanedioate => L-Lysine. meso-2,6-Diaminoheptanedioate <=> L-Lysine + CO2 (R00451, EC 4.1.1.20). Catalysed by diaminopimelate decarboxylase: lysA (FIT94_06180).

Modules complete in this genome:
Lysine biosynthesis, succinyl-DAP pathway, aspartate => lysine (M00016)
